Pathway: Ether lipid metabolism - Simiduia litorea
KEGG pathway slio00565
Organism: Simiduia litorea (Prokaryotes > Bacteria > other Gammaproteobacteria > Simiduia)
Genes are placed on KEGG's reference pathway by orthology. The organism may not use every step.
Only part of this genome's gene assignments is listed here.
Class: Metabolism > Lipid metabolism

Reactions:
- O-1-Alk-1-enyl-2-acyl-sn-glycero-3-phosphoethanolamine => 1-Alkenyl-2-acylglycerol. O-1-Alk-1-enyl-2-acyl-sn-glycero-3-phosphoethanolamine + H2O <=> 1-Alkenyl-2-acylglycerol + Ethanolamine phosphate (R07381, EC 3.1.4.3). Catalysed by phospholipase C: R50072_32500.
